Anaplerotic Reactions in Reichenbachiella faecimaris DSM 26133
Subsystem of EMBL GEMs Reichenbachiella faecimaris DSM 26133, a genome-scale metabolic model of Reichenbachiella faecimaris DSM 26133. It holds 6 reactions and 8 genes.
The model file names no subsystems; reactions are grouped by the subsystem or pathway that their identifiers have in BiGG, VMH, KEGG or MetaCyc, so a group may be only a fragment of its pathway.

1. Malate synthase (MALS), EC 2.3.3.9
   Acetyl-CoA + Glyoxylate + H2O => CoA + H+ + L-Malate  (cytosol)
   Genes: WP_084374311.1

2. Malic enzyme (NADP) (ME2), EC 1.1.1.40
   L-Malate + NADP+ => CO2 + NADPH + Pyruvate  (cytosol)
   Genes: WP_084372938.1

3. Inorganic diphosphatase (PPA), EC 3.6.1.1
   H2O + Diphosphate => H+ + 2 Phosphate  (cytosol)
   Genes: WP_084371937.1 or WP_084372741.1 or WP_084374384.1

4. Inorganic triphosphatase (PPA2), EC 3.6.1.25
   H2O + Inorganic triphosphate => H+ + Phosphate + Diphosphate  (cytosol)
   Genes: WP_084371937.1 or WP_084374384.1

5. Phosphoenolpyruvate carboxylase (PPC), EC 4.1.1.31
   CO2 + H2O + Phosphoenolpyruvate => H+ + Oxaloacetate + Phosphate  (cytosol)
   Genes: WP_084374662.1

6. Phosphoenolpyruvate carboxykinase (PPCK), EC 4.1.1.49
   ATP + Oxaloacetate => ADP + CO2 + Phosphoenolpyruvate  (cytosol)
   Genes: WP_084373304.1 or WP_084374219.1